L-methionine biosynthesis via de novo pathway in Legionella sainthelensi

Class: Amino-acid biosynthesis. Proteins placed by automatic annotation (unreviewed entries).

Other members. Genes: lysA (CAB17_09710, A0A2H5FL71)
